Organism: Acetonema longum DSM 6540. Proteins placed by automatic annotation (unreviewed entries).

Sub-pathway: IMP from hypoxanthine
Step 1 of 1: hypoxanthine phosphoribosyltransferase (EC 2.4.2.8). Genes: ALO_07023 (F7NH59)
  IMP + diphosphate = hypoxanthine + 5-phospho-alpha-D-ribose 1-diphosphate [RHEA:17973]
  GMP + diphosphate = guanine + 5-phospho-alpha-D-ribose 1-diphosphate [RHEA:25424]

Pathway: IMP biosynthesis via salvage pathway (purine metabolism) in Acetonema longum DSM 6540.
